Target: Usp24
Organism: Mus musculus (translated from human by orthology)
Evidence: text mining, prediction, high-throughput screens or automatic expansion of pathway diagrams; not curated as such by hand
Identifier: B1AY13
Protein name: Ubiquitin carboxyl-terminal hydrolase 24

Text-mined or predicted regulation:
- Cdk2 (Cyclin-dependent kinase 2) acts on Usp24 [NetworKIN; PMID 17570479]
- Egfr (Epidermal growth factor receptor) acts on Usp24 [NetworKIN; PMID 17570479]
- Gsk3b (Glycogen synthase kinase-3 beta) acts on Usp24 [NetworKIN; PMID 17570479]
- Mapk9 (Mitogen-activated protein kinase 9) acts on Usp24 [NetworKIN; PMID 17570479]
- Transcription factors without a cited paper, each regulates transcription of Usp24: Cebpa, Ctcf, E2f4, Egr1, Ets1, Fos, Foxa1, Gata2, Gata3, Mitf, Prdm14, Stat1 [PAZAR, DoRothEA confidence D]; Foxp1, Gata1, Glyr1, Hmbox1, Stat5b, Tead2, Terf1 [ReMap, DoRothEA confidence D]; Kmt2a [ARACNe-GTEx, ReMap, DoRothEA confidence C]; Znf263 [HOCOMOCO, PAZAR, DoRothEA confidence C]